Lipoprotein biosynthesis (diacylglyceryl transfer) in Sutterella megalosphaeroides

Class: Protein modification. Proteins placed by automatic annotation (unreviewed entries).

Member: phosphatidylglycerol--prolipoprotein diacylglyceryl transferase (EC 2.5.1.145). Genes: umpA (SUTMEG_04740, A0A2Z6I815)
  L-cysteinyl-[prolipoprotein] + a 1,2-diacyl-sn-glycero-3-phospho-(1'-sn-glycerol) = an S-1,2-diacyl-sn-glyceryl-L-cysteinyl-[prolipoprotein] + sn-glycerol 1-phosphate + H(+) [RHEA:56712]
